Clusters of the STRING functional association network
Organism: Bifidobacterium thermophilum
Each line gives the genes, then the name.

BTHE_0099, BTHE_1008, BTHE_1426, BTHE_1471, BTHE_1473, BTHE_1474, BTHE_1476, BTHE_1480, BTHE_1755, BTHE_1826, BTHE_1827, BTHE_1828, BTHE_1855, BTHE_1856, BTHE_2004 -> Polysaccharide biosynthetic process, and NAD dependent epimerase/dehydratase family
BTHE_1826, BTHE_1827, BTHE_1828, BTHE_1855, BTHE_1856 -> NAD dependent epimerase/dehydratase family, and Nucleotidyl transferase domain
BTHE_0099, BTHE_1471, BTHE_1473, BTHE_1474, BTHE_1476, BTHE_1480, BTHE_1755 -> Mixed, incl. Capsule organization, and Acyltransferase family
BTHE_1835, BTHE_1836, BTHE_1839, BTHE_1840, BTHE_1843, BTHE_1844, BTHE_1845, BTHE_1846, BTHE_1847, BTHE_1848, BTHE_1850 -> Mixed, incl. Hexosyltransferase activity, and Extracellular polysaccharide metabolic process
BTHE_1835, BTHE_1836, BTHE_1839, BTHE_1840, BTHE_1843 -> Glycosyl transferases group 1, and Glycosyltransferase like family 2
BTHE_1738, BTHE_1740, BTHE_1741, BTHE_1865, BTHE_1866, BTHE_1871, BTHE_2000 -> Mixed, incl. P-type ATPase, cytoplasmic domain N, and Crp-type HTH domain
BTHE_0073, BTHE_0074, BTHE_0075, BTHE_0315, BTHE_0340, BTHE_0341, BTHE_0655, BTHE_0793, BTHE_0794, BTHE_0795, BTHE_0796, thiE, BTHE_0799, BTHE_1116, BTHE_1210, thiG, BTHE_1237, BTHE_1238, BTHE_1387, BTHE_1454, BTHE_1654, rlmH, BTHE_1712, BTHE_1817, BTHE_1818, BTHE_1819, BTHE_1932, BTHE_1951, BTHE_1954 -> Mixed, incl. Thiamine diphosphate metabolic process, and ABC-type cobalt transport system, permease component
BTHE_0073, BTHE_0074, BTHE_0075, BTHE_0315, BTHE_0340, BTHE_0655, BTHE_0796, thiE, BTHE_0799, BTHE_1210, thiG, BTHE_1237, BTHE_1238, BTHE_1454, BTHE_1712 -> Thiamine diphosphate metabolic process, and ABC-type cobalt transport system, permease component
BTHE_0655, BTHE_0796, thiE, thiG, BTHE_1237, BTHE_1238 -> Thiamine diphosphate metabolic process
BTHE_0073, BTHE_0074, BTHE_0075, BTHE_0315, BTHE_1210, BTHE_1712 -> ABC-type cobalt transport system, permease component, and MFS/sugar transport protein
BTHE_0793, BTHE_0794, BTHE_0795, BTHE_1387, BTHE_1654, rlmH, BTHE_1817, BTHE_1818, BTHE_1819, BTHE_1954 -> Mixed, incl. Nitroreductase, and Acyltransferase family
BTHE_1654, rlmH, BTHE_1817, BTHE_1818, BTHE_1819 -> Mixed, incl. Nitroreductase, and Protein homodimerization activity
BTHE_0793, BTHE_0794, BTHE_0795, BTHE_1387, BTHE_1954 -> Mixed, incl. Acyltransferase family, and CAAX-box protein maturation
BTHE_0488, BTHE_0489, BTHE_0490, BTHE_0491, BTHE_0492, BTHE_1311, BTHE_1312, BTHE_1313, BTHE_1314, BTHE_1315, BTHE_1316, BTHE_1317 -> Mostly uncharacterized, incl. Acetyltransferase (GNAT) family, and Type II secretion system (T2SS), protein F
BTHE_1311, BTHE_1312, BTHE_1313, BTHE_1314, BTHE_1315 -> Mixed, incl. Type II secretion system (T2SS), protein F, and Type II/IV secretion system protein
BTHE_0488, BTHE_0489, BTHE_0490, BTHE_0491, BTHE_0492 -> Mixed, incl. Acetyltransferase (GNAT) family, and Tetrahydrofolate interconversion
BTHE_0069, BTHE_0218, BTHE_0232, BTHE_0235, BTHE_0241, BTHE_0242, BTHE_0245, BTHE_0248, BTHE_0474, BTHE_0475, BTHE_0533, BTHE_0559, BTHE_0560, BTHE_0561, BTHE_1242, BTHE_1289, BTHE_1294, BTHE_1345, BTHE_1941, BTHE_1969, BTHE_2017 -> Mostly uncharacterized, incl. Dipeptidase, and Purine nucleoside triphosphate metabolic process
BTHE_0069, BTHE_0218, BTHE_0232, BTHE_0235, BTHE_0533, BTHE_0559, BTHE_0560, BTHE_0561, BTHE_1242, BTHE_1289, BTHE_1294, BTHE_1345, BTHE_1969, BTHE_2017 -> Mixed, incl. Dipeptidase, and Xanthine/uracil permease
BTHE_0069, BTHE_0232, BTHE_0235, BTHE_1289, BTHE_1345 -> Dipeptidase, and Deoxyribose phosphate catabolic process
BTHE_0559, BTHE_0560, BTHE_0561, BTHE_1242, BTHE_1969, BTHE_2017 -> Mixed, incl. Xanthine/uracil permease, and Phosphoglycerate mutase 1
BTHE_0241, BTHE_0242, BTHE_0245, BTHE_0248, BTHE_0474, BTHE_0475, BTHE_1941 -> Mixed, incl. D-isomer specific 2-hydroxyacid dehydrogenase, catalytic domain, and EF-G domain III/V-like
atpB, atpE, atpF, atpH, atpA, atpG, atpD, atpC -> ATP synthesis
BTHE_1879, BTHE_1880, BTHE_1881, BTHE_1882, BTHE_1883, BTHE_1884 -> Mixed, incl. Acid phosphatase homologues, and Peptide deformylase
BTHE_0026, BTHE_0027, BTHE_0028, BTHE_0031, BTHE_0032, BTHE_0499, BTHE_0500, BTHE_0503, BTHE_0568, BTHE_0571, BTHE_0572, BTHE_0573, BTHE_0720, BTHE_0721, BTHE_0722, BTHE_0723, BTHE_0724, BTHE_0898, BTHE_0899, BTHE_1097, BTHE_1098, BTHE_1099, BTHE_1100, BTHE_1102, BTHE_1103, BTHE_1178, BTHE_1179, BTHE_1359, BTHE_1364, BTHE_1365, BTHE_1872, BTHE_1873, BTHE_1977, BTHE_1998, BTHE_2008, BTHE_2024 -> Mixed, incl. Endonuclease activity, and Helicase activity
BTHE_0499, BTHE_0500, BTHE_0568, BTHE_0571, BTHE_0572, BTHE_0573, BTHE_0720, BTHE_0721, BTHE_0722, BTHE_0723, BTHE_0724, BTHE_0898, BTHE_0899, BTHE_1097, BTHE_1098, BTHE_1099, BTHE_1100, BTHE_1102, BTHE_1103, BTHE_1178, BTHE_1179, BTHE_1977, BTHE_2024 -> Mixed, incl. Defense response, and Endonuclease activity
BTHE_0499, BTHE_0500, BTHE_0720, BTHE_0721, BTHE_0722, BTHE_0723, BTHE_0724, BTHE_1097, BTHE_1098, BTHE_1099, BTHE_1100, BTHE_1102, BTHE_1103, BTHE_1977 -> Mixed, incl. Defense response, and DEAD-like helicases superfamily
BTHE_1097, BTHE_1098, BTHE_1099, BTHE_1100, BTHE_1102, BTHE_1103 -> Mixed, incl. Putative DNA-binding domain, and Protein of unknown function DUF262
BTHE_0720, BTHE_0721, BTHE_0722, BTHE_0723, BTHE_0724, BTHE_1977 -> Mixed, incl. Defense response
BTHE_0898, BTHE_0899, BTHE_1178, BTHE_1179, BTHE_2024 -> Mixed, incl. Regulation of growth, and Protein processing
BTHE_0026, BTHE_0027, BTHE_0028, BTHE_0031, BTHE_0032, BTHE_0503, BTHE_1359, BTHE_1364, BTHE_1365, BTHE_1872, BTHE_1873, BTHE_1998, BTHE_2008 -> Mixed, incl. Bacterial PH domain, and Cell adhesion
BTHE_1359, BTHE_1364, BTHE_1365, BTHE_1872, BTHE_1873, BTHE_1998, BTHE_2008 -> Mixed, incl. Bacterial PH domain, and RelA/SpoT
BTHE_0026, BTHE_0027, BTHE_0028, BTHE_0031, BTHE_0032, BTHE_0503 -> Mixed, incl. Cell adhesion, and Organic radical-activating enzymes
BTHE_0114, BTHE_0115, BTHE_0116, BTHE_0117, BTHE_0274, BTHE_0275, BTHE_0276, BTHE_0277, BTHE_0404, BTHE_0405, BTHE_0406, BTHE_0407, BTHE_0408, BTHE_0409, BTHE_0410, BTHE_0411, BTHE_0830, BTHE_0831, BTHE_0832, BTHE_0833, BTHE_0834, BTHE_0835, BTHE_0836, BTHE_0837, BTHE_0838, BTHE_0839, BTHE_0840, BTHE_0841, BTHE_0842, BTHE_0843, BTHE_0844, BTHE_1285, BTHE_1286, BTHE_1288, BTHE_1937 -> Mixed, incl. Bacterial periplasmic substrate-binding proteins, and ABC transporter membrane protein permease protein ArtM/GltK/GlnP/TcyL/YhdX-like
BTHE_0114, BTHE_0115, BTHE_0116, BTHE_0117, BTHE_0274, BTHE_0275, BTHE_0276, BTHE_0277, BTHE_0405, BTHE_0408, BTHE_0409, BTHE_0410, BTHE_0411, BTHE_0835, BTHE_0836, BTHE_0837, BTHE_0838, BTHE_0839, BTHE_0840, BTHE_0841, BTHE_0842, BTHE_0843, BTHE_0844, BTHE_1285, BTHE_1286, BTHE_1288 -> Mixed, incl. Solute-binding protein family 3/N-terminal domain of MltF, and ABC transporter membrane protein permease protein ArtM/GltK/GlnP/TcyL/YhdX-like
BTHE_0114, BTHE_0115, BTHE_0116, BTHE_0117, BTHE_0274, BTHE_0275, BTHE_0276, BTHE_0277, BTHE_0405, BTHE_0408, BTHE_0409, BTHE_0410, BTHE_0411, BTHE_0842, BTHE_0843, BTHE_0844, BTHE_1285, BTHE_1286, BTHE_1288 -> ABC transporter membrane protein permease protein ArtM/GltK/GlnP/TcyL/YhdX-like, and ABC-type amino acid transport system, ATPase component, HisP-type
BTHE_0114, BTHE_0115, BTHE_0116, BTHE_0117, BTHE_0405, BTHE_0408, BTHE_0409, BTHE_0410, BTHE_0411, BTHE_1285, BTHE_1286, BTHE_1288 -> ABC transporter membrane protein permease protein ArtM/GltK/GlnP/TcyL/YhdX-like, and ABC-type amino acid transport system, ATPase component, HisP-type
BTHE_0114, BTHE_0115, BTHE_0116, BTHE_0117, BTHE_1285, BTHE_1286, BTHE_1288 -> Amino acid ABC transporter, permease protein, 3-TM domain, and Solute-binding protein family 3, conserved site
BTHE_0405, BTHE_0408, BTHE_0409, BTHE_0410, BTHE_0411 -> ABC-type amino acid transport system, ATPase component, HisP-type, and ABC transporter membrane protein permease protein ArtM/GltK/GlnP/TcyL/YhdX-like
BTHE_0835, BTHE_0836, BTHE_0837, BTHE_0838, BTHE_0839 -> Mixed, incl. Amidohydrolase, and Glutathione transferase family
BTHE_0830, BTHE_0831, BTHE_0832, BTHE_0833, BTHE_0834 -> Mixed, incl. FAD binding domain , and S-methyltransferase activity
